Organism: Chenopodium quinoa

Inferred computationally, by protein orthology, from the curated rice pathway; names of forms and residue numbers follow that pathway's proteins.

Steps in order:

(1) geranylgeranyl diphosphate+NADPH->dihydrogeranylgeranyl-PP+NADP+
Equation: geranylgeranyl diphosphate + NADPH -> dihydrogeranylgeranyl-PP + NADP+
Compartment: plastid stroma
Enzyme or catalyst: Homologues of geranylgeranyl reductase (LOC_OS02G51080.1), oxidoreductase activity, acting on the CH-CH group of donors, NAD or NADP as acceptor (EC 1.3.1)
Where:
  geranylgeranyl diphosphate = 2-trans,6-trans,10-trans-geranylgeranyl diphosphate
  Homologues of geranylgeranyl reductase (LOC_OS02G51080.1) = any of LOC110700603, LOC110726445
Leads to: step 2

(2) dihydrogeranylgeranyl-PP+NADPH->tetrahydrogeranylgeranyl-PP+NADP+
Equation: NADPH + dihydrogeranylgeranyl-PP -> tetrahydrogeranylgeranyl-PP + NADP+
Compartment: plastid stroma
Enzyme or catalyst: Homologues of geranylgeranyl reductase (LOC_OS02G51080.1), oxidoreductase activity, acting on the CH-CH group of donors, NAD or NADP as acceptor (EC 1.3.1)
Leads to: step 3

(3) tetrahydrogeranylgeranyl-PP+NADPH->phytyl-PP+NADP+
Equation: tetrahydrogeranylgeranyl-PP + NADPH -> phytyl-PP + NADP+
Compartment: plastid stroma
Enzyme or catalyst: Homologues of geranylgeranyl reductase (LOC_OS02G51080.1), oxidoreductase activity, acting on the CH-CH group of donors, NAD or NADP as acceptor (EC 1.3.1)
Where:
  phytyl-PP = (E)-3,7,11,15-tetramethylhexadec-2-en-1-yl diphosphate

Participating genes (2): LOC110700603, LOC110726445

Pathway: Phytyl-PP biosynthesis
Plant Reactome R-CQI-1119602; GO: phytyl diphosphate biosynthetic process (GO:0033521)

Parent pathway: Secondary metabolism